One subsystem of EMBL GEMs Virgibacillus pantothenticus DSM 26, a genome-scale metabolic model of Virgibacillus pantothenticus DSM 26: 4 reactions and 5 genes.
The model file names no subsystems; reactions are grouped by the subsystem or pathway that their identifiers have in BiGG, VMH, KEGG or MetaCyc, so a group may be only a fragment of its pathway.

1. D Fructose 1 phosphate D glyceraldehyde 3 phosphate lyase, EC 4.1.2.13
   D-Fructose 1-phosphate <=> Dihydroxyacetone phosphate + D-Glyceraldehyde  (cytosol)
   Genes: KBP50_RS21320 or KBP50_RS19910

2. Mannose 1 phosphate guanylyltransferase, EC 2.7.7.13
   GTP + H+ + D-Mannose 1-phosphate => GDP-D-mannose + Diphosphate  (cytosol)

3. L-rhamnose transport via proton symport
   H+ [extracellular space] + L-Rhamnose [extracellular space] => H+ [cytosol] + L-Rhamnose [cytosol]
   Genes: KBP50_RS15240

4. D sorbitol dehydrogenase  D fructose producing, EC 1.1.1.15
   NAD+ + D-Sorbitol => D-Fructose + H+ + NADH  (cytosol)
   Genes: KBP50_RS14170 or KBP50_RS14155

Subsystem: Fructose and mannose metabolism